AMP biosynthesis via salvage pathway in Maritalea myrionectae

Class: Purine metabolism. Proteins placed by automatic annotation (unreviewed entries).

Sub-pathway: AMP from ADP
Step 1 of 1: adenylate kinase (EC 2.7.4.3). Genes: adk (MXMO3_01881, A0A2R4MEU2)
  AMP + ATP = 2 ADP [RHEA:12973]

Sub-pathway: AMP from adenine
Step 1 of 1: adenine phosphoribosyltransferase (EC 2.4.2.7). Genes: apt (MXMO3_01258, A0A2R4MD33)
  AMP + diphosphate = 5-phospho-alpha-D-ribose 1-diphosphate + adenine [RHEA:16609]
